MapMan bin: Protein translocation > mitochondrion > outer mitochondrion membrane SAM insertion system > component SAM/Tob55
Species: Brassica napus
Database: MapMan bin assignment (PLAZA 5.0)
Identifier: 23.2.2.1
Parent bin: Protein translocation > mitochondrion > outer mitochondrion membrane SAM insertion system

Genes assigned to this bin (6):
- C09p71240
- C03p44680
- A03p36880
- A10p30750
- A05p38190
- C05p57000
